Organism: Triticum aestivum
Source: MapMan bin assignment (PLAZA 5.0)

Systemic signalling (18):
- LOC123086736 (receptor protein-tyrosine kinase CEPR2)
- LOC123091247 (receptor protein-tyrosine kinase CEPR2)
- LOC123096232 (receptor protein-tyrosine kinase CEPR2)
- LOC123110109 (receptor protein-tyrosine kinase CEPR1-like)
- LOC123119112 (receptor protein-tyrosine kinase CEPR1)
- TraesCS3A03G0366900
- TraesCS3B03G0442300
- TraesCS3D03G0353800
- TraesCS5A03G0030000
- TraesCS5A03G0611100
- TraesCS5A03G0611200
- TraesCS5B03G0628400
- TraesCS5B03G0628500
- TraesCS5D03G0574600
- TraesCS5D03G0574700
- TraesCS7A03G0988400
- TraesCS7B03G0826000
- TraesCS7D03G0946200

Nitrate system (72):
- LOC123130026 (high-affinity nitrate transporter 2.1-like)
- TraesCS6B03G0103100
- LOC123144698 (high-affinity nitrate transporter-activating protein 2.1)
- LOC123140799 (high-affinity nitrate transporter 2.1-like)
- LOC123140805 (high-affinity nitrate transporter 2.1-like)
- LOC123156759 (protein NRT1/ PTR FAMILY 6.3)
- TraesCS6A03G0579100
- TraesCS4A03G0905900
- LOC123106088 (protein NRT1/ PTR FAMILY 6.3)
- LOC542864 (high-affinity nitrate transporter 2.1)
- LOC123140790 (high-affinity nitrate transporter 2.1-like)
- LOC123130031 (high-affinity nitrate transporter 2.1-like)
- LOC123130030 (high-affinity nitrate transporter 2.1-like)
- LOC123060841 (protein NLP3)
- LOC123099127 (protein NRT1/ PTR FAMILY 6.3)
- LOC123052345 (protein ROLLING AND ERECT LEAF 2)
- LOC123069422 (protein NLP3)
- LOC123093921 (protein NRT1/ PTR FAMILY 6.3)
- LOC123058465 (high-affinity nitrate transporter 2.3)
- LOC123130046 (high-affinity nitrate transporter 2.1-like)
- LOC123130049 (high-affinity nitrate transporter 2.1-like)
- LOC123140788 (high-affinity nitrate transporter 2.1-like)
- LOC123133265 (high-affinity nitrate transporter 2.1)
- LOC123137334 (high-affinity nitrate transporter-activating protein 2.1)
- LOC123133268 (high-affinity nitrate transporter 2.1-like)
- LOC123172111 (high-affinity nitrate transporter 2.3-like)
- TraesCS6A03G0074400
- LOC123130648 (probable high-affinity nitrate transporter-activating protein 2.2)
- LOC123168822 (protein NRT1/ PTR FAMILY 6.3)
- LOC123140798 (high-affinity nitrate transporter 2.1-like)
- LOC123051806 (protein NRT1/ PTR FAMILY 6.3)
- LOC123163153 (high-affinity nitrate transporter 2.3-like)
- LOC123140809 (high-affinity nitrate transporter 2.1-like)
- LOC123133286 (high-affinity nitrate transporter 2.1-like)
- LOC123181671 (protein ROLLING AND ERECT LEAF 2)
- LOC123181617 (protein NRT1/ PTR FAMILY 6.3)
- LOC543176 (high-affinity nitrate transporter-activating protein 2.1)
- LOC123130038 (high-affinity nitrate transporter 2.1-like)
- TraesCS7A03G1041100
- TraesCS6D03G0076000
- LOC123133284 (high-affinity nitrate transporter 2.1-like)
- LOC123169281 (probable high-affinity nitrate transporter 2.4)
- LOC123077913 (protein NLP3)
- LOC123147354 (protein NRT1/ PTR FAMILY 6.3)
- LOC543399 (probable high-affinity nitrate transporter-activating protein 2.2)
- LOC123130039 (high-affinity nitrate transporter 2.1-like)
- LOC123130027 (high-affinity nitrate transporter 2.1-like)
- LOC123184538 (high-affinity nitrate transporter 2.1-like)
- LOC123140804 (high-affinity nitrate transporter 2.1-like)
- LOC123091895 (protein NRT1/ PTR FAMILY 6.3)
- LOC123133280 (high-affinity nitrate transporter 2.1-like)
- LOC123128396 (protein ROLLING AND ERECT LEAF 2)
- LOC123140832 (high-affinity nitrate transporter 2.1-like)
- LOC123133267 (high-affinity nitrate transporter 2.1-like)
- LOC123140794 (high-affinity nitrate transporter 2.1-like)
- LOC543444 (high-affinity nitrate transporter 2.1)
- LOC123133266 (high-affinity nitrate transporter 2.1-like)
- LOC123164649 (protein NRT1/ PTR FAMILY 6.3)
- LOC123133272 (high-affinity nitrate transporter 2.1-like)
- LOC123130045 (high-affinity nitrate transporter 2.1-like)
- LOC123074652 (high-affinity nitrate transporter 2.3-like)
- LOC123134188 (probable high-affinity nitrate transporter-activating protein 2.2)
- LOC123048522 (high-affinity nitrate transporter 2.1)
- LOC123130047 (high-affinity nitrate transporter 2.1-like)
- LOC123127795 (protein NRT1/ PTR FAMILY 6.3)
- LOC123133274 (high-affinity nitrate transporter 2.1-like)
- LOC123140792 (high-affinity nitrate transporter 2.1)
- LOC123140806 (high-affinity nitrate transporter 2.1-like)
- LOC123130029 (high-affinity nitrate transporter 2.1-like)
- LOC123093962 (protein NRT1/ PTR FAMILY 6.3)
- LOC123065545 (high-affinity nitrate transporter 2.3-like)
- LOC123162343 (probable high-affinity nitrate transporter 2.4)

Nitrate (12):
LOC123138457, LOC123138401, LOC123145655, LOC123143006, LOC123135422, LOC123145709, LOC123152955, LOC123084198, LOC123170733, LOC123131635, LOC123128536, LOC100240699

Ammonium (17):
- LOC123128319 (glutamine synthetase)
- LOC123098202 (glutamine synthetase cytosolic isozyme 1-2)
- LOC123054841 (glutamine synthetase leaf isozyme, chloroplastic)
- LOC123061864 (glutamate synthase 1 [NADH], chloroplastic)
- LOC123095878 (glutamine synthetase cytosolic isozyme 1-3)
- LOC123047011 (glutamine synthetase leaf isozyme, chloroplastic)
- LOC123187649 (ferredoxin-dependent glutamate synthase, chloroplastic)
- LOC780676 (glutamine synthetase leaf isozyme, chloroplastic)
- LOC123092924 (glutamine synthetase cytosolic isozyme 1-2)
- LOC123090862 (glutamine synthetase cytosolic isozyme 1-3)
- LOC123138166 (glutamine synthetase)
- LOC123043871 (ferredoxin-dependent glutamate synthase, chloroplastic)
- LOC123051744 (ferredoxin-dependent glutamate synthase, chloroplastic)
- LOC123078967 (glutamate synthase 1 [NADH], chloroplastic)
- LOC123087101 (glutamine synthetase cytosolic isozyme 1-3)
- LOC123085134 (glutamine synthetase cytosolic isozyme 1-2)
- LOC123070558 (glutamate synthase 1 [NADH], chloroplastic)

Glutamate deamination (20):
- LOC100682519 (glutamate dehydrogenase 1, mitochondrial)
- LOC123046199 (glutamate dehydrogenase 2, mitochondrial)
- LOC123050371 (uncharacterized LOC123050371)
- LOC123054077 (glutamate dehydrogenase 2, mitochondrial)
- LOC123061287 (NADP-specific glutamate dehydrogenase)
- LOC123069831 (NAD(P)-specific glutamate dehydrogenase)
- LOC123078374 (NADP-specific glutamate dehydrogenase)
- LOC123105375 (glutamate dehydrogenase 1, mitochondrial)
- LOC123113648 (glutamate dehydrogenase 1, mitochondrial)
- LOC123145911 (uncharacterized LOC123145911)
- LOC123157043 (uncharacterized LOC123157043)
- LOC123163076 (uncharacterized LOC123163076)
- LOC123166922 (glutamate dehydrogenase 1, mitochondrial-like)
- LOC123189950 (glutamate dehydrogenase 2, mitochondrial)
- TraesCS1B03G0486500
- TraesCS1B03G1262800
- TraesCS1D03G0185200
- TraesCS1D03G0764600
- TraesCS5D03G0047800
- TraesCS6D03G0064100

Aspartate aminotransferase (11):
- LOC100192196 (aspartate aminotransferase P2, mitochondrial)
- LOC123062118 (aspartate aminotransferase, cytoplasmic)
- LOC123143024 (aspartate aminotransferase, mitochondrial)
- LOC100136994 (aspartate aminotransferase, cytoplasmic)
- LOC123160631 (aspartate aminotransferase, mitochondrial)
- LOC123168711 (aspartate aminotransferase, mitochondrial)
- LOC123145931 (aspartate aminotransferase, chloroplastic)
- LOC123147957 (aspartate aminotransferase, mitochondrial)
- LOC123128790 (aspartate aminotransferase, chloroplastic)
- LOC123135434 (aspartate aminotransferase, mitochondrial)
- LOC123131642 (aspartate aminotransferase, mitochondrial)

MapMan bin: Nutrient uptake > nitrogen assimilation
Identifier: 25.1
Parent bin: Nutrient uptake
Child terms with annotated genes: Nutrient uptake > nitrogen assimilation > systemic nitrogen signalling (18); Nutrient uptake > nitrogen assimilation > nitrate uptake system (72); Nutrient uptake > nitrogen assimilation > nitrate assimilation (12); Nutrient uptake > nitrogen assimilation > ammonium assimilation (17); Nutrient uptake > nitrogen assimilation > glutamate deamination (20); Nutrient uptake > nitrogen assimilation > aspartate aminotransferase (11)
